L-histidine biosynthesis in Oceanicola granulosus HTCC2516

Class: Amino-acid biosynthesis. Proteins placed by automatic annotation (unreviewed entries).

Sub-pathway: L-histidine from 5-phospho-alpha-D-ribose 1-diphosphate
Step 1 of 9: ATP phosphoribosyltransferase (EC 2.4.2.17). Genes: hisG (OG2516_08828, Q2CAN7)
  1-(5-phospho-beta-D-ribosyl)-ATP + diphosphate = 5-phospho-alpha-D-ribose 1-diphosphate + ATP [RHEA:18473]
Step 2 of 9: phosphoribosyl-ATP diphosphatase (EC 3.6.1.31). Genes: OG2516_00020 (Q2CDY7)
  1-(5-phospho-beta-D-ribosyl)-ATP + H2O = 1-(5-phospho-beta-D-ribosyl)-5'-AMP + diphosphate + H(+) [RHEA:22828]
Step 3 of 9: phosphoribosyl-AMP cyclohydrolase (EC 3.5.4.19); phosphoribosyl-ATP diphosphatase (EC 3.6.1.31). Genes: hisI (OG2516_04758, Q2CAQ9)
  1-(5-phospho-beta-D-ribosyl)-5'-AMP + H2O = 1-(5-phospho-beta-D-ribosyl)-5-[(5-phospho-beta-D-ribosylamino)methylideneamino]imidazole-4-carboxamide [RHEA:20049]
  1-(5-phospho-beta-D-ribosyl)-ATP + H2O = 1-(5-phospho-beta-D-ribosyl)-5'-AMP + diphosphate + H(+) [RHEA:22828]
Step 4 of 9: 1-(5-phosphoribosyl)-5-[(5-phosphoribosylamino)methylideneamino]imidazole-4-carboxamide isomerase (EC 5.3.1.16). Genes: hisA (OG2516_00030, Q2CDY5)
  1-(5-phospho-beta-D-ribosyl)-5-[(5-phospho-beta-D-ribosylamino)methylideneamino]imidazole-4-carboxamide = 5-[(5-phospho-1-deoxy-D-ribulos-1-ylimino)methylamino]-1-(5-phospho-beta-D-ribosyl)imidazole-4-carboxamide [RHEA:15469]
Step 5 of 9: imidazole glycerol-phosphate synthase (EC 4.3.2.10). Genes: hisF (OG2516_00025, Q2CDY6)
  5-[(5-phospho-1-deoxy-D-ribulos-1-ylimino)methylamino]-1-(5-phospho-beta-D-ribosyl)imidazole-4-carboxamide + L-glutamine = D-erythro-1-(imidazol-4-yl)glycerol 3-phosphate + 5-amino-1-(5-phospho-beta-D-ribosyl)imidazole-4-carboxamide + L-glutamate + H(+) [RHEA:24793]
Step 5 of 9: imidazole glycerol-phosphate synthase (EC 4.3.2.10); glutaminase (EC 3.5.1.2). Genes: hisH (OG2516_00040, Q2CDY3)
  5-[(5-phospho-1-deoxy-D-ribulos-1-ylimino)methylamino]-1-(5-phospho-beta-D-ribosyl)imidazole-4-carboxamide + L-glutamine = D-erythro-1-(imidazol-4-yl)glycerol 3-phosphate + 5-amino-1-(5-phospho-beta-D-ribosyl)imidazole-4-carboxamide + L-glutamate + H(+) [RHEA:24793]
  L-glutamine + H2O = L-glutamate + NH4(+) [RHEA:15889]
Step 6 of 9: imidazoleglycerol-phosphate dehydratase (EC 4.2.1.19). Genes: hisB (OG2516_00045, Q2CDY2)
  D-erythro-1-(imidazol-4-yl)glycerol 3-phosphate = 3-(imidazol-4-yl)-2-oxopropyl phosphate + H2O [RHEA:11040]
Step 7 of 9: histidinol-phosphate transaminase (EC 2.6.1.9). Genes: hisC (OG2516_14126, Q2CB52)
  L-histidinol phosphate + 2-oxoglutarate = 3-(imidazol-4-yl)-2-oxopropyl phosphate + L-glutamate [RHEA:23744]
